Organism: Lotus japonicus
Source: MapMan bin assignment (MapMan store resource 543)

Component ALY (3):
lotjagi1g1v0772500, lotjagi4g1v0344700, lotjagi5g1v0221200

Component LIN52-like (1):
lotjagi1g1v0555700

Component TCX5/6 (3):
lotjagi1g1v0401500, lotjagi2g1v0217800, lotjagi4g1v0448200

E2F-DP dimer (7):
lotjagi3g1v0181200, lotjagi1g1v0205100, lotjagi1g1v0428700, lotjagi4g1v0140500, lotjagi3g1v0472800, lotjagi5g1v0102600, lotjagi1g1v0205000

MapMan bin: Cell division > cell cycle organisation > cell cycle control > MuvB/DREAM regulatory complexes
Identifier: 13.2.1.9
Parent bin: Cell division > cell cycle organisation > cell cycle control
Child terms with annotated genes: Cell division > cell cycle organisation > cell cycle control > MuvB/DREAM regulatory complexes > component ALY (3); Cell division > cell cycle organisation > cell cycle control > MuvB/DREAM regulatory complexes > component LIN52-like (1); Cell division > cell cycle organisation > cell cycle control > MuvB/DREAM regulatory complexes > component TCX5/6 (3); Cell division > cell cycle organisation > cell cycle control > MuvB/DREAM regulatory complexes > E2F-DP dimer (7)
